Organism: Tetragenococcus muriaticus 3MR10-3. Proteins placed by automatic annotation (unreviewed entries).

Other members. Genes: TMU3MR103_1978 (A0A091BV72)

Pathway: GMP biosynthesis (purine metabolism) in Tetragenococcus muriaticus 3MR10-3.
